# Riboflavin metabolism - Acetobacter pasteurianus IFO 3283-07
KEGG pathway apu00740
Organism: Acetobacter pasteurianus IFO 3283-07 (Prokaryotes > Bacteria > Alphaproteobacteria > Acetobacter)
The steps and any description are KEGG's general ones. This genome's genes are matched to them by orthology.
Class: Metabolism > Metabolism of cofactors and vitamins

Riboflavin biosynthesis, plants and bacteria, GTP => riboflavin/FMN/FAD (module M00125, partly present):
(1) GTP => 2,5-Diamino-6-(5-phospho-D-ribosylamino)pyrimidin-4(3H)-one. GTP + 4 H2O <=> Formate + 2,5-Diamino-6-(5-phospho-D-ribosylamino)pyrimidin-4(3H)-one + 2 Orthophosphate (R00425, EC 3.5.4.25). Catalysed by 3,4-dihydroxy 2-butanone 4-phosphate synthase / GTP cyclohydrolase II: APA07_18560.
(2) 2,5-Diamino-6-(5-phospho-D-ribosylamino)pyrimidin-4(3H)-one => 5-Amino-6-(5'-phosphoribosylamino)uracil. 2,5-Diamino-6-(5-phospho-D-ribosylamino)pyrimidin-4(3H)-one + H2O <=> 5-Amino-6-(5'-phosphoribosylamino)uracil + Ammonia (R03459, EC 3.5.4.26). Catalysed by diaminohydroxyphosphoribosylaminopyrimidine deaminase / 5-amino-6-(5-phosphoribosylamino)uracil reductase: ribD (APA07_18580).
(3) 5-Amino-6-(5'-phosphoribosylamino)uracil => 5-Amino-6-(5'-phospho-D-ribitylamino)uracil. 5-Amino-6-(5'-phospho-D-ribitylamino)uracil + NADP+ <=> 5-Amino-6-(5'-phosphoribosylamino)uracil + NADPH + H+ (R03458, EC 1.1.1.193). Catalysed by diaminohydroxyphosphoribosylaminopyrimidine deaminase / 5-amino-6-(5-phosphoribosylamino)uracil reductase: ribD.
(4) 5-Amino-6-(5'-phospho-D-ribitylamino)uracil => 5-Amino-6-(1-D-ribitylamino)uracil. Reaction R07280. No gene is listed for this step.
(5) New starting compound: D-Ribulose 5-phosphate => L-3,4-Dihydroxybutan-2-one 4-phosphate. D-Ribulose 5-phosphate <=> L-3,4-Dihydroxybutan-2-one 4-phosphate + Formate (R07281, EC 4.1.99.12). Catalysed by 3,4-dihydroxy 2-butanone 4-phosphate synthase / GTP cyclohydrolase II: APA07_18560.
(6) 5-Amino-6-(1-D-ribitylamino)uracil + L-3,4-Dihydroxybutan-2-one 4-phosphate => 6,7-Dimethyl-8-(D-ribityl)lumazine. 5-Amino-6-(1-D-ribitylamino)uracil + L-3,4-Dihydroxybutan-2-one 4-phosphate <=> 6,7-Dimethyl-8-(D-ribityl)lumazine + 2 H2O + Orthophosphate (R04457, EC 2.5.1.78). Catalysed by 6,7-dimethyl-8-ribityllumazine synthase: APA07_18550.
(7) 6,7-Dimethyl-8-(D-ribityl)lumazine => Riboflavin. 2 6,7-Dimethyl-8-(D-ribityl)lumazine <=> Riboflavin + 5-Amino-6-(1-D-ribitylamino)uracil (R00066, EC 2.5.1.9). Catalysed by riboflavin synthase: APA07_18570.
(8) Riboflavin => FMN. ATP + Riboflavin <=> ADP + FMN (R00549, EC 2.7.1.26). Catalysed by riboflavin kinase / FMN adenylyltransferase: ribF (APA07_07370).
(9) FMN => FAD. ATP + FMN <=> Diphosphate + FAD (R00161, EC 2.7.7.2). Catalysed by riboflavin kinase / FMN adenylyltransferase: ribF.

Further reactions:
  FMN => Riboflavin. FMN + H2O <=> Riboflavin + Orthophosphate (R00548, EC 3.1.3.2). Catalysed by 4-phytase / acid phosphatase: APA07_03230; acid phosphatase (class A): APA07_15150.
  Reduced FMN => Dimethylbenzimidazole. Reduced FMN + Oxygen <=> Dimethylbenzimidazole + D-Erythrose 4-phosphate + H2O (R09083, EC 1.13.11.79). Catalysed by 5,6-dimethylbenzimidazole synthase: APA07_22470.

Compounds on the reference map, across all species:
FAD; GTP; FMN; D-Ribulose 5-phosphate; Dimethylallyl diphosphate; Riboflavin; Ribitol; Reduced riboflavin; 5-Amino-6-(5'-phosphoribosylamino)uracil; 2,5-Diamino-6-(5-phospho-D-ribosylamino)pyrimidin-4(3H)-one; FADH2; Prenol; Lumichrome; Reduced FMN; Dimethylbenzimidazole; 6,7-Dimethyl-8-(D-ribityl)lumazine; 5-Amino-6-(5'-phospho-D-ribitylamino)uracil; 5-Amino-6-(1-D-ribitylamino)uracil; 7-Hydroxy-6-methyl-8-ribityllumazine; L-3,4-Dihydroxybutan-2-one 4-phosphate; 2-Amino-5-formylamino-6-(5-phospho-D-ribosylamino)pyrimidin-4(3H)-one; 2,5-Diamino-6-(5-phospho-D-ribitylamino)pyrimidin-4(3H)-one; Dimethylallyl phosphate; Prenylated FMNH2

Related pathways:
  Pentose phosphate pathway; Pentose and glucuronate interconversions; Purine metabolism; Porphyrin metabolism; Terpenoid backbone biosynthesis
